MapMan bin: Protein homeostasis > proteolysis > metallopeptidase activities > aminopeptidase activities
Species: Chenopodium quinoa
Database: MapMan bin assignment (MapMan store resource 546)
Identifier: 19.4.5.6
Parent bin: Protein homeostasis > proteolysis > metallopeptidase activities
Child terms with annotated genes: Protein homeostasis > proteolysis > metallopeptidase activities > aminopeptidase activities > M17-class leucyl aminopeptidase (LAP) (4); Protein homeostasis > proteolysis > metallopeptidase activities > aminopeptidase activities > M18-class aspartyl aminopeptidase (DAP) (4); Protein homeostasis > proteolysis > metallopeptidase activities > aminopeptidase activities > M20-class IAA-amino acid hydrolase (12); Protein homeostasis > proteolysis > metallopeptidase activities > aminopeptidase activities > M1-class aminopeptidase activities (6); Protein homeostasis > proteolysis > metallopeptidase activities > aminopeptidase activities > M24-class aminopeptidase activities (12)

Protein homeostasis > proteolysis > metallopeptidase activities > aminopeptidase activities > M17-class leucyl aminopeptidase (LAP) (4):
aur62037737-ra, aur62020264-ra, aur62020265-ra, aur62037736-ra

Protein homeostasis > proteolysis > metallopeptidase activities > aminopeptidase activities > M18-class aspartyl aminopeptidase (DAP) (4):
aur62037671-ra, aur62034501-ra, aur62029642-ra, aur62025913-ra

Protein homeostasis > proteolysis > metallopeptidase activities > aminopeptidase activities > M20-class IAA-amino acid hydrolase (12):
aur62028502-ra, aur62012882-ra, aur62028491-ra, aur62027106-ra, aur62022294-ra, aur62028501-ra, aur62006252-ra, aur62028493-ra, aur62023885-ra, aur62019067-ra, aur62006254-ra, aur62014327-ra

Protein homeostasis > proteolysis > metallopeptidase activities > aminopeptidase activities > M1-class aminopeptidase activities (6):
aur62027896-ra, aur62010702-ra, aur62036016-ra, aur62009110-ra, aur62039154-ra, aur62017183-ra

Protein homeostasis > proteolysis > metallopeptidase activities > aminopeptidase activities > M24-class aminopeptidase activities (12):
- aur62008006-ra
- aur62000821-ra
- aur62001945-ra
- aur62023680-ra
- aur62035278-ra
- aur62003185-ra
- aur62002919-ra
- aur62002514-ra
- aur62005150-ra
- aur62004185-ra
- aur62003860-ra
- aur62013685-ra
